Organism: Oryza sativa japonica Nipponbare
Source: RiceCyc 3.0 (computationally predicted pathway/genome database)

Steps:
1. ammonia + L-aspartate + ATP => L-asparagine + diphosphate + AMP (EC 6.3.1.1)
   enzyme: asparagine synthase (glutamine-hydrolyzing), encoded by LOC_Os06g15420.1 (LOC_OS06G15420.1)
2. L-glutamine + L-aspartate + ATP + H2O => L-glutamate + L-asparagine + diphosphate + AMP (EC 6.3.5.4)
   enzyme: glutamine-fructose-6-phosphate transaminase (isomerizing), encoded by LOC_Os06g15420.1 (LOC_OS06G15420.1)
   enzyme: asparagine synthase (glutamine-hydrolyzing), encoded by LOC_Os03g18130.1 (LOC_OS03G18130.1)
   enzyme: asparagine synthase family protein, expressed, encoded by LOC_Os12g38630.1 (LOC_OS12G38630.1)

Genes (3): LOC_Os06g15420.1, LOC_Os03g18130.1, LOC_Os12g38630.1

This is the pathway asparagine biosynthesis III

Identifier: ASPARAGINESYN-PWY
Synonyms: asparagine - aspartate pathway
Pathway class: Asparagine Biosynthesis
Expected taxonomic range: Eukaryota; Bacteria
